Organism: Costertonia aggregata. Proteins placed by automatic annotation (unreviewed entries).

Sub-pathway: FAD from FMN
Step 1 of 1: FAD synthase (EC 2.7.7.2); riboflavin kinase (EC 2.7.1.26). Genes: HYG79_05560 (A0A7H9AN12)
  FMN + ATP + H(+) = FAD + diphosphate [RHEA:17237]
  riboflavin + ATP = FMN + ADP + H(+) [RHEA:14357]

Pathway: FAD biosynthesis (cofactor biosynthesis) in Costertonia aggregata.
